Lysine degradation - Flavobacterium psychrophilum CSF259-93
KEGG pathway fpc00310
Organism: Flavobacterium psychrophilum CSF259-93 (Prokaryotes > Bacteria > Bacteroidota > Flavobacterium)
Genes are placed on KEGG's reference pathway by orthology. The organism may not use every step.
Class: Metabolism > Amino acid metabolism

Reactions:
Glutaryl-CoA => Crotonoyl-CoA. Glutaryl-CoA + Electron-transferring flavoprotein <=> Crotonoyl-CoA + Reduced electron-transferring flavoprotein + CO2 (R02488, EC 1.3.8.6). Catalysed by glutaryl-CoA dehydrogenase: FPSM_00384.
Acetoacetyl-CoA => Acetyl-CoA. 2 Acetyl-CoA <=> CoA + Acetoacetyl-CoA (R00238, EC 2.3.1.9). Catalysed by acetyl-CoA C-acetyltransferase: FPSM_01228, FPSM_01545.
L-2-Aminoadipate 6-semialdehyde <=> L-2-Aminoadipate (R13037). Catalysed by L-aminoadipate-semialdehyde dehydrogenase: FPSM_02450.
[Dihydrolipoyllysine-residue succinyltransferase] S-glutaryldihydrolipoyllysine => Glutaryl-CoA. Glutaryl-CoA + Enzyme N6-(dihydrolipoyl)lysine <=> CoA + [Dihydrolipoyllysine-residue succinyltransferase] S-glutaryldihydrolipoyllysine (R02571, EC 2.3.1.61). Catalysed by 2-oxoglutarate dehydrogenase E2 component (dihydrolipoamide succinyltransferase): FPSM_01742, FPSM_02538.
Enzyme N6-(dihydrolipoyl)lysine => Enzyme N6-(lipoyl)lysine. Enzyme N6-(dihydrolipoyl)lysine + NAD+ <=> Enzyme N6-(lipoyl)lysine + NADH + H+ (R07618, EC 1.8.1.4). Catalysed by dihydrolipoyl dehydrogenase: FPSM_01070, FPSM_01615.
4-Trimethylammoniobutanal => 4-Trimethylammoniobutanoate. 4-Trimethylammoniobutanal + NAD+ + H2O <=> 4-Trimethylammoniobutanoate + NADH + H+ (R03283, EC 1.2.1.3). Catalysed by aldehyde dehydrogenase (NAD+): FPSM_01484.

Compounds on the reference map, across all species:
Acetyl-CoA; 2-Oxoglutarate; Glycine; Succinate; L-Lysine; Thiamin diphosphate; Butanoyl-CoA; Acetoacetate; 2-Oxoadipate; Acetoacetyl-CoA; L-Pipecolate; 5-Aminopentanoate; N6-(L-1,3-Dicarboxypropyl)-L-lysine; (S)-2,3,4,5-Tetrahydropyridine-2-carboxylate; Carnitine; Glutarate; Glutaryl-CoA; D-Lysine; Crotonoyl-CoA; L-2-Aminoadipate; 5-Aminopentanamide; (R)-2-Hydroxyglutarate; (3S)-3,6-Diaminohexanoate; (S)-3-Hydroxybutanoyl-CoA; 4-Trimethylammoniobutanal; 4-Trimethylammoniobutanoate; (3S,5S)-3,5-Diaminohexanoate; Procollagen 5-hydroxy-L-lysine; (3S)-3-Hydroxy-N6,N6,N6-trimethyl-L-lysine; Cadaverine; Protein lysine; N6-Acetyl-L-lysine; 5-Acetamidopentanoate; (S)-2-Hydroxyglutarate; 6-Amino-2-oxohexanoate; 5-Oxopentanoate; 5-Phosphooxy-L-lysine; (S)-5-Amino-3-oxohexanoic acid; N6,N6,N6-Trimethyl-L-lysine; D-Lysopine; L-2-Aminoadipate 6-semialdehyde; Delta1-Piperideine-2-carboxylate; 5-(D-Galactosyloxy)-L-lysine-procollagen; (2R,5S)-2,5-Diaminohexanoate; L-3-Aminobutyryl-CoA; Protein N6-methyl-L-lysine; Protein N6,N6-dimethyl-L-lysine; Protein N6,N6,N6-trimethyl-L-lysine; 6-Acetamido-2-oxohexanoate; 2-Amino-5-oxohexanoate; [Dihydrolipoyllysine-residue succinyltransferase] S-glutaryldihydrolipoyllysine; 5-Aminopentanal; Enzyme N6-(lipoyl)lysine; Enzyme N6-(dihydrolipoyl)lysine; L-Hydroxylysine; 4-Carboxy-1-hydroxybutyryl-ThPP

Related pathways:
Citrate cycle (TCA cycle); Lysine biosynthesis; Biotin metabolism
